Organism: Paucibacter KCTC 42545, genome GCF_001477625.1 (Betaproteobacteria); 8 of 12 orthologous groups of one pathway present.

- RlmE, 23S rRNA U2552 (ribose-2'-O)-methylase RlmE/FtsJ (COG0293; EC 2.1.1.166): AT984_RS06695 (WP_058719426.1, 226 aa)
- RlmH, 23S rRNA pseudoU1915 N3-methylase RlmH (COG1576; EC 2.1.1.177): AT984_RS04955 (WP_058719146.1, 155 aa)
- RlmJ, 23S rRNA A2030 N6-methylase RlmJ (COG2961; EC 2.1.1.266): AT984_RS19635 (WP_058721542.1, 287 aa)
- RlmK, 23S rRNA G2069 N7-methylase RlmK or C1962 C5-methylase RlmI (COG1092; EC 2.1.1.264): AT984_RS00495 (WP_058718438.1, 394 aa), AT984_RS03940 (WP_058718997.1, 321 aa)
- RlmL, 23S rRNA G2445 N2-methylase RlmL (COG0116; EC 2.1.1.173): AT984_RS17075 (WP_058721132.1, 436 aa)
- RlmN, 23S rRNA A2503 and tRNA A37 adenine C2-methylase RlmN (COG0820; EC 2.1.1.192): AT984_RS11665 (WP_058720238.1, 349 aa), AT984_RS12590 (WP_058720390.1, 378 aa)
- RlhA, 23S rRNA C2501 and tRNA U34 5'-hydroxylation protein RlhA/YrrN/YrrO (COG0826): AT984_RS19280 (WP_058722476.1, 451 aa)
- RluA, 23S rRNA- or tRNA-specific pseudouridine synthase RluA (COG0564; EC 5.4.99.28;EC 5.4.99.29): AT984_RS02385 (WP_058718741.1, 325 aa), AT984_RS03870 (WP_058718988.1, 236 aa), AT984_RS10140 (WP_058719994.1, 199 aa), AT984_RS12610 (WP_082679996.1, 342 aa), AT984_RS17895 (WP_058721265.1, 308 aa)
Not found in this genome: RlmF (COG3129), RlmM (COG2933), MrnC (COG1939), YhaM (COG3481)

Pathway or system: 23S rRNA modification.
